Histidine metabolism in Lelliottia amnigena
Subsystem of Lelliottia_amnigena_S37_bc37__testmultiplegenomes_RAST_fbamodel_SEED_model (TheMEMOLab/SalmonMicrobialGenomeAtlas_SMGA), a genome-scale metabolic model of Lelliottia amnigena. It holds 15 reactions and 15 genes.
The model file names no subsystems; reactions are grouped by the subsystem or pathway that their identifiers have in BiGG, VMH, KEGG or MetaCyc, so a group may be only a fragment of its pathway.

- 2-Oxoglutarate + L-histidinol-phosphate <-> L-Glutamate + imidazole acetol-phosphate in the cytosol_0. 5-Amino-2-oxopentanoate:2-oxoglutarate aminotransferase (EC 2.6.1.9), encoded by Lelliottia_amnigena_S37_bc37__testmultiplegenomes.RAST.CDS.4746.
- L-Glutamate + Formamide -> H2O + N-Formimino-L-glutamate in the cytosol_0. N-Formimino-L-glutamate formiminohydrolase (EC 3.5.3.8), encoded by Lelliottia_amnigena_S37_bc37__testmultiplegenomes.RAST.CDS.6325.
- ATP + PRPP -> PPi + H+ + Phosphoribosyl-ATP in the cytosol_0. 1 5 phospho D ribosyl ATP diphosphate phospho alpha D ribosyl transferase (EC 2.4.2.17), encoded by Lelliottia_amnigena_S37_bc37__testmultiplegenomes.RAST.CDS.4743.
- H2O + Phosphoribosyl-ATP -> PPi + 2 H+ + Phosphoribosyl-AMP in the cytosol_0. Phosphoribosyl-ATP pyrophosphohydrolase (EC 3.6.1.31), encoded by Lelliottia_amnigena_S37_bc37__testmultiplegenomes.RAST.CDS.4751.
- H2O + Phosphoribosyl-AMP <-> phosphoribosylformiminoaicar-phosphate in the cytosol_0. 1-(5-phospho-D-ribosyl)-AMP 1,6-hydrolase (EC 3.5.4.19), encoded by Lelliottia_amnigena_S37_bc37__testmultiplegenomes.RAST.CDS.4751.
- H+ + phosphoribosylformiminoaicar-phosphate <-> phosphoribulosylformimino-AICAR-phosphate in the cytosol_0. N 5 Phospho D ribosylformimino 5 amino 1 5 phospho D ribosyl 4 imidazolecarboxamide ketol isomerase (EC 5.3.1.16), encoded by Lelliottia_amnigena_S37_bc37__testmultiplegenomes.RAST.CDS.4749.
- L-Glutamine + phosphoribulosylformimino-AICAR-phosphate -> L-Glutamate + 2 H+ + D-erythro-imidazol-glycerol-phosphate + AICAR in the cytosol_0. Imidazole-glycerol-3-phosphate synthase (EC 2.4.2.-, 4.1.3.-, 4.3.2.10), encoded by Lelliottia_amnigena_S37_bc37__testmultiplegenomes.RAST.CDS.4748 or Lelliottia_amnigena_S37_bc37__testmultiplegenomes.RAST.CDS.4750.
- D-erythro-imidazol-glycerol-phosphate -> H2O + imidazole acetol-phosphate in the cytosol_0. D-erythro-1-(Imidazol-4-yl)glycerol 3-phosphate hydro-lyase (EC 4.2.1.19), encoded by Lelliottia_amnigena_S37_bc37__testmultiplegenomes.RAST.CDS.4747.
- H2O + L-histidinol-phosphate -> Phosphate + L-Histidinol in the cytosol_0. L-Histidinol-phosphate phosphohydrolase (EC 3.1.3.15), encoded by Lelliottia_amnigena_S37_bc37__testmultiplegenomes.RAST.CDS.4747.
- NAD + L-Histidinol <-> NADH + H+ + L-Histidinal in the cytosol_0. L-Histidinol:NAD+ oxidoreductase (EC 1.1.1.23), encoded by Lelliottia_amnigena_S37_bc37__testmultiplegenomes.RAST.CDS.4744 or Lelliottia_amnigena_S37_bc37__testmultiplegenomes.RAST.CDS.4745.
- H2O + NAD + L-Histidinal -> NADH + 2 H+ + L-Histidine in the cytosol_0. L-Histidinal:NAD+ oxidoreductase (EC 1.1.1.23), encoded by Lelliottia_amnigena_S37_bc37__testmultiplegenomes.RAST.CDS.4744 or Lelliottia_amnigena_S37_bc37__testmultiplegenomes.RAST.CDS.4745.
- L-Histidine -> NH3 + Urocanate in the cytosol_0. L histidine ammonia lyase urocanate forming (EC 4.3.1.3), encoded by Lelliottia_amnigena_S37_bc37__testmultiplegenomes.RAST.CDS.6329 or Lelliottia_amnigena_S37_bc37__testmultiplegenomes.RAST.CDS.6328.
- H+ + 4-Imidazolone-5-propanoate <-> H2O + Urocanate in the cytosol_0. 4,5-Dihydro-4-oxo-5-imidazolepropanoate hydro-lyase (EC 4.2.1.49), encoded by Lelliottia_amnigena_S37_bc37__testmultiplegenomes.RAST.CDS.6327.
- H2O + H+ + 4-Imidazolone-5-propanoate -> N-Formimino-L-glutamate in the cytosol_0. 4-imidazolone-5-propanoate amidohydrolase (EC 3.5.2.7), encoded by Lelliottia_amnigena_S37_bc37__testmultiplegenomes.RAST.CDS.6324.
- H2O + NAD + Imidazole acetaldehyde -> NADH + 2 H+ + 4-Imidazoleacetate in the cytosol_0. Imidazole acetaldehyde:NAD+ oxidoreductase (EC 1.2.1.3), encoded by Lelliottia_amnigena_S37_bc37__testmultiplegenomes.RAST.CDS.1462.

Genes: Lelliottia_amnigena_S37_bc37__testmultiplegenomes.RAST.CDS.4746, Lelliottia_amnigena_S37_bc37__testmultiplegenomes.RAST.CDS.6329, Lelliottia_amnigena_S37_bc37__testmultiplegenomes.RAST.CDS.6328, Lelliottia_amnigena_S37_bc37__testmultiplegenomes.RAST.CDS.4743, Lelliottia_amnigena_S37_bc37__testmultiplegenomes.RAST.CDS.4747, Lelliottia_amnigena_S37_bc37__testmultiplegenomes.RAST.CDS.4744, Lelliottia_amnigena_S37_bc37__testmultiplegenomes.RAST.CDS.4745, Lelliottia_amnigena_S37_bc37__testmultiplegenomes.RAST.CDS.4751, Lelliottia_amnigena_S37_bc37__testmultiplegenomes.RAST.CDS.4749, Lelliottia_amnigena_S37_bc37__testmultiplegenomes.RAST.CDS.6324, Lelliottia_amnigena_S37_bc37__testmultiplegenomes.RAST.CDS.4748, Lelliottia_amnigena_S37_bc37__testmultiplegenomes.RAST.CDS.4750, Lelliottia_amnigena_S37_bc37__testmultiplegenomes.RAST.CDS.1462, Lelliottia_amnigena_S37_bc37__testmultiplegenomes.RAST.CDS.6325, Lelliottia_amnigena_S37_bc37__testmultiplegenomes.RAST.CDS.6327